One subsystem of Gut microbiome atlas model msp_0848, a genome-scale metabolic model of unclassified Lachnospiraceae (metagenomic species pangenome msp_0848): 6 reactions.
The model file names no subsystems; reactions are grouped by the subsystem or pathway that their identifiers have in BiGG, VMH, KEGG or MetaCyc, so a group may be only a fragment of its pathway.

reaction | equation | compartment | EC | gene rule | PMID
Pyridoxamine:pyruvate aminotransferase | Pyruvate + PM <=> L-Alanine + Pyridoxal | cytosol | 2.6.1.30 | - | -
ATP:pyridoxal 5'-phosphotransferase | ATP + Pyridoxal => ADP + Pyridoxal phosphate | cytosol | 2.7.1.35 | - | -
O-Phospho-4-hydroxy-L-threonine:2-oxoglutarate aminotransferase | 2-Oxoglutarate + 4-(Phosphonooxy)-threonine <=> L-Glutamate + 2-Oxo-3-hydroxy-4-phosphobutanoate | cytosol | 2.6.1.52 | - | -
O-Phospho-4-hydroxy-L-threonine phospho-lyase (adding water) | H2O + 4-(Phosphonooxy)-threonine => Phosphate + H+ + 4-Hydroxy-L-threonine | cytosol | 4.2.3.1 | - | -
NAD-dependent threonine 4-phosphate dehydrogenase | NAD + 4-(Phosphonooxy)-threonine <=> NADH + H+ + 2-Amino-3-oxo-4-phosphonooxybutyrate | cytosol | 1.1.1.262 | - | -
rxn05116 | H+ + 2-Amino-3-oxo-4-phosphonooxybutyrate => CO2 + 3-Amino-2-oxopropyl phosphate | cytosol | - | - | -

Subsystem: Vitamin B6 metabolism